Organism: Vallitalea pronyensis. Proteins placed by automatic annotation (unreviewed entries).

Member: tRNA-guanosine(34) preQ1 transglycosylase (EC 2.4.2.29). Genes: tgt (HZI73_16130, A0A8J8SHC3)
  7-aminomethyl-7-carbaguanine + guanosine(34) in tRNA = 7-aminomethyl-7-carbaguanosine(34) in tRNA + guanine [RHEA:24104]
Member: S-adenosylmethionine:tRNA ribosyltransferase-isomerase (EC 2.4.99.17). Genes: queA (HZI73_18390, A0A8J8MME1)
  7-aminomethyl-7-carbaguanosine(34) in tRNA + S-adenosyl-L-methionine = epoxyqueuosine(34) in tRNA + adenine + L-methionine + 2 H(+) [RHEA:32155]

Pathway: tRNA-queuosine biosynthesis (trna modification) in Vallitalea pronyensis.
